Organism: Calderihabitans maritimus. Proteins placed by automatic annotation (unreviewed entries).

Sub-pathway: (R)-pantoate from 3-methyl-2-oxobutanoate
Step 1 of 2: 3-methyl-2-oxobutanoate hydroxymethyltransferase (EC 2.1.2.11). Genes: panB (KKC1_12430, A0A1Z5HRF0), panB (KKC1_29080, A0A1Z5HWS1)
  (6R)-5,10-methylene-5,6,7,8-tetrahydrofolate + 3-methyl-2-oxobutanoate + H2O = 2-dehydropantoate + (6S)-5,6,7,8-tetrahydrofolate [RHEA:11824]
Step 2 of 2: 2-dehydropantoate 2-reductase (EC 1.1.1.169). Genes: KKC1_12420 (A0A1Z5HRC5), KKC1_26260 (A0A1Z5HVF0)
  (R)-pantoate + NADP(+) = 2-dehydropantoate + NADPH + H(+) [RHEA:16233]

Sub-pathway: beta-alanine from L-aspartate
Step 1 of 1: aspartate 1-decarboxylase (EC 4.1.1.11). Genes: panD (KKC1_13690, A0A1Z5HSA7), panD (KKC1_21020, A0A1Z5HUD2)
  L-aspartate + H(+) = beta-alanine + CO2 [RHEA:19497]

Sub-pathway: (R)-pantothenate from (R)-pantoate and beta-alanine
Step 1 of 1: pantoate--beta-alanine ligase (AMP-forming) (EC 6.3.2.1). Genes: panC (KKC1_13700, A0A1Z5HRQ9)
  (R)-pantoate + beta-alanine + ATP = (R)-pantothenate + AMP + diphosphate + H(+) [RHEA:10912]

Pathway: (R)-pantothenate biosynthesis (cofactor biosynthesis) in Calderihabitans maritimus.
